A KEGG organism pathway
Organism: Mycoplasmopsis glycophila (Prokaryotes > Bacteria > Mycoplasmatota > Mycoplasmopsis)
Projected from a reference pathway through KEGG orthologs, so not all of it need apply to this organism.

Reactions:
* Nicotinate D-ribonucleotide <=> Deamino-NAD+. ATP + Nicotinate D-ribonucleotide <=> Diphosphate + Deamino-NAD+ (R03005, EC 2.7.7.18). Catalysed by nicotinate-nucleotide adenylyltransferase: nadD (NCTC10194_00219).
* Deamino-NAD+ => NAD+. ATP + Deamino-NAD+ + Ammonia <=> AMP + Diphosphate + NAD+ (R00189, EC 6.3.1.5). Catalysed by NAD+ synthase: nadE (NCTC10194_00412).
* Nicotinate D-ribonucleotide <=> Nicotinate. Nicotinate D-ribonucleotide + Diphosphate + ADP + Orthophosphate <=> Nicotinate + 5-Phospho-alpha-D-ribose 1-diphosphate + ATP + H2O + H+ (R01724, EC 6.3.4.21). Catalysed by nicotinate phosphoribosyltransferase: NCTC10194_00600.
* Nicotinate D-ribonucleoside <=> Nicotinate. Nicotinate D-ribonucleoside + Orthophosphate <=> Nicotinate + alpha-D-Ribose 1-phosphate + H+ (R02295, EC 2.4.2.1). Catalysed by purine-nucleoside phosphorylase: MCYN0344 (NCTC10194_00144).
* Nicotinamide D-ribonucleotide <=> NAD+. ATP + Nicotinamide D-ribonucleotide <=> Diphosphate + NAD+ (R00137, EC 2.7.7.18). Catalysed by nicotinate-nucleotide adenylyltransferase: nadD.
* Nicotinamide-beta-riboside <=> Nicotinamide. Nicotinamide-beta-riboside + Orthophosphate <=> Nicotinamide + alpha-D-Ribose 1-phosphate (R02294, EC 2.4.2.1). Catalysed by purine-nucleoside phosphorylase: MCYN0344.

The pathway described above: Nicotinate and nicotinamide metabolism - Mycoplasmopsis glycophila
KEGG pathway mgly00760
Class: Metabolism > Metabolism of cofactors and vitamins
